A KEGG organism pathway
Organism: Pseudoalteromonas viridis (Prokaryotes > Bacteria > other Gammaproteobacteria > Pseudoalteromonas)
Derived from the reference map by orthology, which does not show that the pathway is active here.

Reaction sequence 1:
1) L-Aspartate => 4-Phospho-L-aspartate. ATP + L-Aspartate <=> ADP + 4-Phospho-L-aspartate (R00480, EC 2.7.2.4). Catalysed by aspartate kinase: J5X90_00655, lysC (J5X90_16305); bifunctional aspartokinase / homoserine dehydrogenase 1: thrA (J5X90_00480); bifunctional aspartokinase / homoserine dehydrogenase 2: metL (J5X90_06600).
2) 4-Phospho-L-aspartate => L-Aspartate 4-semialdehyde. L-Aspartate 4-semialdehyde + Orthophosphate + NADP+ <=> 4-Phospho-L-aspartate + NADPH + H+ (R02291, EC 1.2.1.11). Catalysed by aspartate-semialdehyde dehydrogenase: J5X90_00215, asd (J5X90_19770).
3) L-Aspartate 4-semialdehyde <=> L-Homoserine. L-Homoserine + NAD+ <=> L-Aspartate 4-semialdehyde + NADH + H+ (R01773, EC 1.1.1.3). Catalysed by bifunctional aspartokinase / homoserine dehydrogenase 1: thrA; bifunctional aspartokinase / homoserine dehydrogenase 2: metL. Alternatively: L-Homoserine + NADP+ <=> L-Aspartate 4-semialdehyde + NADPH + H+ (R01775, EC 1.1.1.3). Catalysed by bifunctional aspartokinase / homoserine dehydrogenase 1: thrA; bifunctional aspartokinase / homoserine dehydrogenase 2: metL.
4) L-Homoserine => O-Phospho-L-homoserine. ATP + L-Homoserine <=> ADP + O-Phospho-L-homoserine (R01771, EC 2.7.1.39). Catalysed by homoserine kinase: thrB (J5X90_00475).
5) O-Phospho-L-homoserine => L-Threonine. O-Phospho-L-homoserine + H2O <=> L-Threonine + Orthophosphate (R01466, EC 4.2.3.1). Catalysed by threonine synthase: thrC (J5X90_00470).

Reaction sequence 2:
1) 3-Phospho-D-glycerate <=> 3-Phosphonooxypyruvate. 3-Phospho-D-glycerate + NAD+ <=> 3-Phosphonooxypyruvate + NADH + H+ (R01513, EC 1.1.1.95). Catalysed by D-3-phosphoglycerate dehydrogenase / 2-oxoglutarate reductase: serA (J5X90_09250).
2) 3-Phosphonooxypyruvate <=> O-Phospho-L-serine. O-Phospho-L-serine + 2-Oxoglutarate <=> 3-Phosphonooxypyruvate + L-Glutamate (R04173, EC 2.6.1.52). Catalysed by phosphoserine aminotransferase: serC (J5X90_15265).
3) O-Phospho-L-serine => L-Serine. O-Phospho-L-serine + H2O <=> L-Serine + Orthophosphate (R00582, EC 3.1.3.3). Catalysed by phosphoserine phosphatase: serB (J5X90_01535).

Reaction sequence 3:
1) Choline => Betaine aldehyde. Choline + Acceptor <=> Betaine aldehyde + Reduced acceptor (R01025, EC 1.1.99.1). Catalysed by choline dehydrogenase: betA (J5X90_19110).
2) Betaine aldehyde => Betaine. Betaine aldehyde + NAD+ + H2O <=> Betaine + NADH + 2 H+ (R02565, EC 1.2.1.8). Catalysed by betaine-aldehyde dehydrogenase: betB (J5X90_19105). Alternatively: Betaine aldehyde + NADP+ + H2O <=> Betaine + NADPH + 2 H+ (R02566, EC 1.2.1.8). Catalysed by betaine-aldehyde dehydrogenase: betB.

Reaction sequence 4:
1) Glycine + Lipoylprotein <=> [Protein]-S8-aminomethyldihydrolipoyllysine + CO2 (R03425, EC 1.4.4.2). Catalysed by glycine cleavage system P protein (glycine dehydrogenase): gcvP (J5X90_10725).
2) [Protein]-S8-aminomethyldihydrolipoyllysine + Tetrahydrofolate <=> Dihydrolipoylprotein + 5,10-Methylenetetrahydrofolate + Ammonia (R04125, EC 2.1.2.10). Catalysed by glycine cleavage system T protein (aminomethyltransferase): gcvT (J5X90_10715).
3) Dihydrolipoylprotein => Lipoylprotein. Dihydrolipoylprotein + NAD+ <=> Lipoylprotein + NADH + H+ (R03815, EC 1.8.1.4). Catalysed by dihydrolipoyl dehydrogenase: lpdA (J5X90_01445), J5X90_19290.
4) From the substrate of step 2: Glycine + Tetrahydrofolate => Ammonia + 5,10-Methylenetetrahydrofolate. Glycine + Tetrahydrofolate + NAD+ <=> 5,10-Methylenetetrahydrofolate + Ammonia + CO2 + NADH + H+ (R01221, EC 1.4.1.27). Catalysed by glycine cleavage system P protein (glycine dehydrogenase): gcvP; dihydrolipoyl dehydrogenase: lpdA, J5X90_19290; glycine cleavage system T protein (aminomethyltransferase): gcvT; glycine cleavage system H protein: gcvH (J5X90_10720).

Further reactions:
* Glycine <=> L-Serine. 5,10-Methylenetetrahydrofolate + Glycine + H2O <=> Tetrahydrofolate + L-Serine (R00945, EC 2.1.2.1). Catalysed by glycine hydroxymethyltransferase: J5X90_00465, J5X90_06465.
* L-Serine => Pyruvate. L-Serine <=> Pyruvate + Ammonia (R00220, EC 4.3.1.17, 4.3.1.19). Catalysed by L-serine dehydratase: J5X90_16765; threonine dehydratase: ilvA (J5X90_03935).
* L-Threonine <=> Glycine. L-Threonine <=> Glycine + Acetaldehyde (R00751, EC 4.1.2.48). Catalysed by threonine aldolase: ltaE (J5X90_20765).
* Glycine <=> L-2-Amino-3-oxobutanoic acid. Acetyl-CoA + Glycine <=> CoA + L-2-Amino-3-oxobutanoic acid (R00371, EC 2.3.1.29). Catalysed by glycine C-acetyltransferase: J5X90_09125.
* Aminoacetone => Methylglyoxal. Aminoacetone + H2O + Oxygen <=> Methylglyoxal + Ammonia + Hydrogen peroxide (R02529, EC 1.4.3.4). Catalysed by monoamine oxidase: J5X90_03745.
* Glycine <=> L-Allothreonine. L-Allothreonine <=> Glycine + Acetaldehyde (R06171, EC 4.1.2.48). Catalysed by threonine aldolase: ltaE.
* L-Threonine => 2-Oxobutanoate. L-Threonine <=> 2-Oxobutanoate + Ammonia (R00996, EC 4.3.1.19). Catalysed by threonine dehydratase: ilvA.
* L-Threonine => L-2-Amino-3-oxobutanoic acid. L-Threonine + NAD+ <=> L-2-Amino-3-oxobutanoic acid + NADH + H+ (R01465, EC 1.1.1.103). Catalysed by threonine 3-dehydrogenase: tdh (J5X90_09130).
* L-Serine <=> D-Serine (R00589, EC 5.1.1.10). Catalysed by amino-acid racemase: J5X90_20760.
* L-Serine => Phosphatidylserine. CDP-diacylglycerol + L-Serine <=> CMP + Phosphatidylserine (R01800, EC 2.7.8.8). Catalysed by CDP-diacylglycerol---serine O-phosphatidyltransferase: pssA (J5X90_13675).
* L-Serine => L-Tryptophan. L-Serine + Indoleglycerol phosphate <=> L-Tryptophan + D-Glyceraldehyde 3-phosphate + H2O (R02722, EC 4.2.1.20). Catalysed by tryptophan synthase alpha chain: trpA (J5X90_13320); tryptophan synthase beta chain: trpB (J5X90_13325).
* D-Glycerate <=> Hydroxypyruvate. D-Glycerate + NAD+ <=> Hydroxypyruvate + NADH + H+ (R01388, EC 1.1.1.29, 1.1.1.81). Catalysed by glycerate dehydrogenase: J5X90_10660; glyoxylate/hydroxypyruvate reductase: J5X90_18015.
* D-Glycerate <=> Hydroxypyruvate. D-Glycerate + NADP+ <=> Hydroxypyruvate + NADPH + H+ (R01392, EC 1.1.1.79, 1.1.1.81). Catalysed by glyoxylate/hydroxypyruvate reductase: J5X90_18015.
* D-Glycerate => 3-Phospho-D-glycerate. ATP + D-Glycerate <=> ADP + 3-Phospho-D-glycerate (R01514, EC 2.7.1.31). Catalysed by D-glycerate 3-kinase: J5X90_16485.
* 2-Phospho-D-glycerate <=> 3-Phospho-D-glycerate (R01518, EC 5.4.2.12). Catalysed by 2,3-bisphosphoglycerate-independent phosphoglycerate mutase: J5X90_02680.

Compounds on the reference map, across all species:
CO2; Ammonia; Pyruvate; Glycine; Glyoxylate; L-Aspartate; L-Serine; L-Tryptophan; L-Cysteine; Tetrahydrofolate; 2-Oxobutanoate; Choline; 5,10-Methylenetetrahydrofolate; Hydroxypyruvate; L-Threonine; 3-Phospho-D-glycerate; Sarcosine; D-Glycerate; L-Homoserine; Creatine; 5-Aminolevulinate; L-Aspartate 4-semialdehyde; Methylglyoxal; Betaine aldehyde; Guanidinoacetate; 2-Phospho-D-glycerate; Betaine; D-Serine; 1,3-Diaminopropane; O-Phospho-L-serine; N,N-Dimethylglycine; O-Phospho-L-homoserine; [Protein]-S8-aminomethyldihydrolipoyllysine; Aminoacetone; Lipoylprotein; L-Cystathionine; Phosphatidylserine; Dihydrolipoylprotein; 4-Phospho-L-aspartate; (R)-1-Aminopropan-2-ol; 3-Phosphonooxypyruvate; L-2,4-Diaminobutanoate; L-2-Amino-3-oxobutanoic acid; L-Allothreonine; Ectoine; N(gamma)-Acetyldiaminobutyrate; 5-Hydroxyectoine; N(alpha)-Acetyl-L-2,4-diaminobutyrate

This pathway is Glycine, serine and threonine metabolism - Pseudoalteromonas viridis.
KEGG pathway pvb00260
Class: Metabolism > Amino acid metabolism

Serine is derived from 3-phospho-D-glycerate, an intermediate of glycolysis, and glycine is derived from serine. Threonine is an essential amino acid, which animals cannot synthesize. In bacteria and plants, threonine is derived from aspartate.

Modules complete in this genome:
* Serine biosynthesis, glycerate-3P => serine (M00020)
* Threonine biosynthesis, aspartate => homoserine => threonine (M00018)
* Betaine biosynthesis, choline => betaine (M00555)
* Glycine cleavage system (M00621)

Related pathways:
* Glycolysis / Gluconeogenesis; Citrate cycle (TCA cycle); Purine metabolism; Alanine, aspartate and glutamate metabolism; Cysteine and methionine metabolism; Valine, leucine and isoleucine biosynthesis; Lysine biosynthesis; Arginine and proline metabolism; Cyanoamino acid metabolism; D-Amino acid metabolism; Glycerophospholipid metabolism; Sphingolipid metabolism; Pyruvate metabolism; Glyoxylate and dicarboxylate metabolism; Propanoate metabolism; Methane metabolism; Porphyrin metabolism; Sulfur metabolism
